Aromatic amino acid biosynthesis in Halothiobacillus neapolitanus c2

Genome GCF_000024765.1 (Gammaproteobacteria); 17 of 23 orthologous groups present.

- AroG1, 3-deoxy-D-arabino-heptulosonate 7-phosphate (DAHP) synthase (COG0722; EC 2.5.1.54): HNEAP_RS08630 (WP_012824589.1, 367 aa)
- AroB, 3-dehydroquinate synthetase (COG0337; EC 4.2.3.4): HNEAP_RS11365 (WP_012825124.1, 373 aa)
- AroQ, 3-dehydroquinate dehydratase (COG0757; EC 4.2.1.10): HNEAP_RS06860 (WP_012824237.1, 159 aa)
- AroE, Shikimate 5-dehydrogenase (COG0169; EC 1.1.1.25): HNEAP_RS03510 (WP_012823581.1, 282 aa)
- AroK, Shikimate kinase (COG0703; EC 2.7.1.71): HNEAP_RS09660 (WP_012824797.1, 167 aa)
- AroA, 5-enolpyruvylshikimate-3-phosphate synthase (COG0128; EC 2.5.1.19): HNEAP_RS12790 (WP_012824201.1, 456 aa)
- AroC, Chorismate synthase (COG0082; EC 4.2.3.5): HNEAP_RS09115 (WP_012824688.1, 365 aa)
- PheA, Chorismate mutase (COG1605; EC 5.4.99.5): HNEAP_RS06700 (WP_012824204.1, 413 aa), HNEAP_RS10255 (WP_012824911.1, 104 aa)
- PheA2, Prephenate dehydratase (COG0077; EC 4.2.1.51): HNEAP_RS06700 (WP_012824204.1, 413 aa)
- TyrA, Prephenate dehydrogenase (COG0287; EC 1.3.1.12): HNEAP_RS12795 (WP_012824202.1, 292 aa)
- TrpE, Anthranilate/para-aminobenzoate synthases component I (COG0147): HNEAP_RS09555 (WP_012824776.1, 487 aa), HNEAP_RS10495 (WP_012824958.1, 502 aa)
- PabA, Anthranilate/para-aminobenzoate synthase component II (glutamine amidotransferase) (COG0512): HNEAP_RS02630 (WP_012823416.1, 202 aa)
- TrpD, Anthranilate phosphoribosyltransferase glycosyltransferase domain (COG0547; EC 2.4.2.18): HNEAP_RS10205 (WP_012824902.1, 352 aa)
- TrpF, Phosphoribosylanthranilate isomerase (COG0135; EC 5.3.1.24): HNEAP_RS05840 (WP_012824032.1, 251 aa)
- TrpC, Indole-3-glycerol phosphate synthase (COG0134; EC 4.1.1.48): HNEAP_RS10200 (WP_012824901.1, 269 aa)
- TrpA, Tryptophan synthase alpha chain (COG0159; EC 4.2.1.20): HNEAP_RS05830 (WP_012824030.1, 276 aa)
- TrpB, Tryptophan synthase beta chain (COG0133; EC 4.2.1.20): HNEAP_RS05835 (WP_133484616.1, 410 aa)
Not found in this genome: AroGA (COG2876), AroG2 (COG3200), AroD (COG0710), AroK2 (COG1685), AroH (COG4401), TrpB2 (COG1350)
